Fatty acid degradation - Borrelia parkeri
KEGG pathway bpak00071
Organism: Borrelia parkeri (Prokaryotes > Bacteria > Spirochaetota > Borrelia)
Genes are placed on KEGG's reference pathway by orthology. The organism may not use every step.
Class: Metabolism > Lipid metabolism

## Reactions
3-Oxohexanoyl-CoA <=> Butanoyl-CoA + Acetyl-CoA. Acetyl-CoA + Butanoyl-CoA <=> CoA + 3-Oxohexanoyl-CoA (R01177, EC 2.3.1.9). Catalysed by acetyl-CoA C-acetyltransferase: X966_00535.
Acetoacetyl-CoA <=> Acetyl-CoA. 2 Acetyl-CoA <=> CoA + Acetoacetyl-CoA (R00238, EC 2.3.1.9). Catalysed by acetyl-CoA C-acetyltransferase: X966_00535.
Hexadecanoic acid <=> Palmitoyl-CoA. ATP + Hexadecanoic acid + CoA <=> AMP + Palmitoyl-CoA + Diphosphate (R01280, EC 6.2.1.3). Catalysed by long-chain-fatty-acid---CoA ligase: X966_00680, X966_02995.

## Modules complete in this genome
beta-Oxidation, acyl-CoA synthesis (M00086)
